Organism: Thermaerobacter marianensis DSM 12885, genome GCF_000184705.1 (Clostridia); 11 of 15 orthologous groups of one pathway present.

- NuoB, NADH:ubiquinone oxidoreductase 20 kD subunit (chain B) or related Fe-S oxidoreductase (COG0377; EC 7.1.1.2): TMAR_RS01655 (WP_013494738.1, 193 aa), TMAR_RS03855 (WP_042501228.1, 161 aa)
  a ubiquinone + NADH + 5 H(+)(in) = a ubiquinol + NAD(+) + 4 H(+)(out)
- NuoD, NADH:ubiquinone oxidoreductase 49 kD subunit (chain D) (COG0649; EC 7.1.1.2): TMAR_RS01665 (WP_013494740.1, 391 aa), TMAR_RS06690 (WP_013495731.1, 403 aa)
  a ubiquinone + NADH + 5 H(+)(in) = a ubiquinol + NAD(+) + 4 H(+)(out)
- NuoK, NADH:ubiquinone oxidoreductase subunit 11 or 4L (chain K) (COG0713; EC 7.1.1.2): TMAR_RS01685 (WP_013494744.1, 104 aa)
  a ubiquinone + NADH + 5 H(+)(in) = a ubiquinol + NAD(+) + 4 H(+)(out)
- NuoA, NADH:ubiquinone oxidoreductase subunit 3 (chain A) (COG0838; EC 7.1.1.2): TMAR_RS01650 (WP_242822480.1, 102 aa)
  a ubiquinone + NADH + 5 H(+)(in) = a ubiquinol + NAD(+) + 4 H(+)(out)
- NuoJ, NADH:ubiquinone oxidoreductase subunit 6 (chain J) (COG0839; EC 7.1.1.2): TMAR_RS01680 (WP_013494743.1, 222 aa)
  a ubiquinone + NADH + 5 H(+)(in) = a ubiquinol + NAD(+) + 4 H(+)(out)
- NuoC, NADH:ubiquinone oxidoreductase 27 kD subunit (chain C) (COG0852; EC 7.1.1.2): TMAR_RS01660 (WP_013494739.1, 218 aa)
  a ubiquinone + NADH + 5 H(+)(in) = a ubiquinol + NAD(+) + 4 H(+)(out)
- NuoH, NADH:ubiquinone oxidoreductase subunit 1 (chain H) (COG1005; EC 7.1.1.2): TMAR_RS01670 (WP_013494741.1, 320 aa)
  a ubiquinone + NADH + 5 H(+)(in) = a ubiquinol + NAD(+) + 4 H(+)(out)
- NuoN, NADH:ubiquinone oxidoreductase subunit 2 (chain N) (COG1007; EC 7.1.1.2): TMAR_RS01700 (WP_013494747.1, 518 aa)
  a ubiquinone + NADH + 5 H(+)(in) = a ubiquinol + NAD(+) + 4 H(+)(out)
- NuoM, NADH:ubiquinone oxidoreductase subunit 4 (chain M) (COG1008; EC 7.1.1.2): TMAR_RS01695 (WP_013494746.1, 516 aa)
  a ubiquinone + NADH + 5 H(+)(in) = a ubiquinol + NAD(+) + 4 H(+)(out)
- NuoL, Membrane H+-translocase/NADH:ubiquinone oxidoreductase subunit 5 (chain L)/Multisubunit Na+/H+ antiporter, MnhA subunit (COG1009; EC 7.1.1.2): TMAR_RS01690 (WP_242822423.1, 630 aa), TMAR_RS04185 (WP_278199574.1, 499 aa)
  a ubiquinone + NADH + 5 H(+)(in) = a ubiquinol + NAD(+) + 4 H(+)(out)
- NuoI, Formate hydrogenlyase subunit 6/NADH:ubiquinone oxidoreductase 23 kD subunit (chain I) (COG1143; EC 7.1.1.2): TMAR_RS01675 (WP_013494742.1, 159 aa)
  a ubiquinone + NADH + 5 H(+)(in) = a ubiquinol + NAD(+) + 4 H(+)(out)
Not found in this genome: NuoG (COG1034), NuoF (COG1894), NuoE (COG1905), NDUFA12 (COG3761)

Pathway or system: NADH dehydrogenase.
